# alpha-Linolenic acid metabolism - Microbulbifer bruguierae
KEGG pathway mbrg00592
Organism: Microbulbifer bruguierae (Prokaryotes > Bacteria > other Gammaproteobacteria > Microbulbifer)
Genes are placed on KEGG's reference pathway by orthology. The organism may not use every step.
Class: Metabolism > Lipid metabolism

[Reactions]
3-Oxo-OPC8-CoA => OPC6-CoA. OPC6-CoA + Acetyl-CoA <=> CoA + 3-Oxo-OPC8-CoA (R07891, EC 2.3.1.16). Catalysed by acetyl-CoA acyltransferase: fadA (PVT68_03525).
3-Oxo-OPC6-CoA => OPC4-CoA. OPC4-CoA + Acetyl-CoA <=> CoA + 3-Oxo-OPC6-CoA (R07895, EC 2.3.1.16). Catalysed by acetyl-CoA acyltransferase: fadA.
3-Oxo-OPC4-CoA => (+)-7-Isojasmonic acid CoA. (+)-7-Isojasmonic acid CoA + Acetyl-CoA <=> CoA + 3-Oxo-OPC4-CoA (R07899, EC 2.3.1.16). Catalysed by acetyl-CoA acyltransferase: fadA.
Phosphatidylcholine => (9Z,12Z,15Z)-Octadecatrienoic acid. Phosphatidylcholine + H2O <=> 1-Acyl-sn-glycero-3-phosphocholine + (9Z,12Z,15Z)-Octadecatrienoic acid (R07859, EC 3.1.1.4). Catalysed by phospholipase A1/A2: PVT68_04635.
Phosphatidylcholine => (9Z,12Z,15Z)-Octadecatrienoic acid. Phosphatidylcholine + H2O <=> 2-Acyl-sn-glycero-3-phosphocholine + (9Z,12Z,15Z)-Octadecatrienoic acid (R07860, EC 3.1.1.32). Catalysed by phospholipase A1/A2: PVT68_04635.
